MapMan bin: RNA processing > pre-RNA splicing > U2-type-intron-specific major spliceosome > U2 small nuclear ribonucleoprotein particle (snRNP) > pre-mRNA splicing factor (SPF31)
Species: Oryza sativa Japonica Group
Database: MapMan bin assignment (MapMan store resource 541)
Identifier: 16.1.1.2.6
Parent bin: RNA processing > pre-RNA splicing > U2-type-intron-specific major spliceosome > U2 small nuclear ribonucleoprotein particle (snRNP)

Genes assigned to this bin (1):
- LOC4332320 (uncharacterized LOC4332320)
